Pathway: Toll-like receptor signaling pathway - Oryza glaberrima (African rice)
KEGG pathway ogl04620
Organism: Oryza glaberrima (African rice) (Eukaryotes > Plants > Monocots > Grass family)
Projected from a reference pathway through KEGG orthologs, so not all of it need apply to this organism.
Class: Organismal Systems > Immune system

Interactions and regulation (reference wiring, genes placed by orthology)
- 127783166 [MAP2K1] phosphorylates 127754639 [ERK].

Genes
- 127775584: putative BPI/LBP family protein At1g04970 [K05399]
- 127783595: putative BPI/LBP family protein At1g04970 [K05399]
- 127762433: rac-like GTP-binding protein 6 [K04392]
- 127762693: rac-like GTP-binding protein 5 [K04392]
- 127762938: rac-like GTP-binding protein 3 [K04392]
- 127763240: rac-like GTP-binding protein 7 [K04392]
- 127773994: rac-like GTP-binding protein 2 [K04392]
- 127777716: rac-like GTP-binding protein 4 [K04392]
- 127778261: rac-like GTP-binding protein 1 [K04392]
- 127783166: mitogen-activated protein kinase kinase 1 isoform X1 [K04368; EC 2.7.12.2]
- 127754639: mitogen-activated protein kinase 15 [K04371; EC 2.7.11.24]
